One subsystem of AGORA2 uncultured Anaerotruncus sp ERR1022410, a genome-scale metabolic model of uncultured Anaerotruncus sp ERR1022410, version 2.01: 4 reactions and 3 genes.

reaction | equation | compartment | EC | gene rule | PMID
acetolactate decarboxylase | (S)-2-Acetolactate + proton → (R)-Acetoin + Carbon dioxide | cytosol | 4.1.1.5 | uncultured_Anaerotruncus_sp_ERR1022410.RAST.CDS.4921 | -
glutaryl-CoA dehydrogenase | Flavin adenine dinucleotide oxidized + glutaryl-CoA(5-) + proton → crotonoyl-CoA(4-) + Carbon dioxide + Flavin adenine dinucleotide reduced | cytosol | 1.3.8.6 | uncultured_Anaerotruncus_sp_ERR1022410.RAST.CDS.3776 | -
acyl-CoA dehydrogenase (butanoyl-CoA) | crotonoyl-CoA(4-) + proton + Nicotinamide adenine dinucleotide - reduced ⇌ Butanoyl-CoA + Nicotinamide adenine dinucleotide | cytosol | 1.3.8.1 | uncultured_Anaerotruncus_sp_ERR1022410.RAST.CDS.7544 | -
acyl-CoA dehydrogenase (butanoyl-CoA) | Butanoyl-CoA + Flavin adenine dinucleotide oxidized ⇌ crotonoyl-CoA(4-) + Flavin adenine dinucleotide reduced | cytosol | 1.3.3.6, 1.3.8.1, 1.3.8.7 | uncultured_Anaerotruncus_sp_ERR1022410.RAST.CDS.3776 | -

Subsystem: Butanoate metabolism